GDP-alpha-D-mannose biosynthesis in Microbacterium ulmi

Class: Nucleotide-sugar biosynthesis. Proteins placed by automatic annotation (unreviewed entries).

Other members. Genes: HLA99_15720 (A0A7Y2Q331)
